Organism: Corynebacterium pelargi. Proteins placed by automatic annotation (unreviewed entries).

Member. Genes: pgsA2 (CPELA_04920, A0A410W8I5)
  a CDP-1,2-diacyl-sn-glycerol + 1D-myo-inositol 3-phosphate = a 1,2-diacyl-sn-glycero-3-phospho-(1D-myo-inositol-3-phosphate) + CMP + H(+) [RHEA:60504]
  1,2-di-(9Z-octadecenoyl)-sn-glycero-3-cytidine-5'-diphosphate + 1D-myo-inositol 3-phosphate = 1,2-di-(9Z-octadecenoyl)-sn-glycero-3-phospho-(1D-myo-inositol-3-phosphate) + CMP + H(+) [RHEA:61216]

Pathway: phosphatidylinositol phosphate biosynthesis (phospholipid metabolism) in Corynebacterium pelargi.
